Organism: Pisum sativum
Source: MapMan bin assignment (PLAZA 5.0)

Genes assigned to this bin (1):
- Psat3g016920

MapMan bin: Cell wall organisation > lignin > monolignol conjugation and polymerization > p-coumaroyl-CoA:monolignol transferase (PMT)
Identifier: 21.6.2.1
Parent bin: Cell wall organisation > lignin > monolignol conjugation and polymerization
